# Pentose and glucuronate interconversions - Clostridium gasigenes
KEGG pathway cgas00040
Organism: Clostridium gasigenes (Prokaryotes > Bacteria > Clostridia > Clostridium)
The steps and any description are KEGG's general ones. This genome's genes are matched to them by orthology.
Class: Metabolism > Carbohydrate metabolism

## Reactions
* Xylitol <=> D-Xylulose. Xylitol + NAD+ <=> D-Xylulose + NADH + H+ (R01896, EC 1.1.1.14). Catalysed by L-iditol 2-dehydrogenase: J1C67_12170, J1C67_16200.
* D-Glucose 1-phosphate => UDP-glucose. UTP + D-Glucose 1-phosphate <=> Diphosphate + UDP-glucose (R00289, EC 2.7.7.9). Catalysed by UTP--glucose-1-phosphate uridylyltransferase: galU (J1C67_09695), galU (J1C67_09910).
* 5-Dehydro-4-deoxy-D-glucuronate <=> (4S)-4,6-Dihydroxy-2,5-dioxohexanoate (R04383, EC 5.3.1.17). Catalysed by 4-deoxy-L-threo-5-hexosulose-uronate ketol-isomerase: kduI (J1C67_17920).
* 2-Dehydro-3-deoxy-D-gluconate <=> (4S)-4,6-Dihydroxy-2,5-dioxohexanoate. 2-Dehydro-3-deoxy-D-gluconate + NAD+ <=> (4S)-4,6-Dihydroxy-2,5-dioxohexanoate + NADH + H+ (R01542, EC 1.1.1.127). Catalysed by 2-dehydro-3-deoxy-D-gluconate 5-dehydrogenase: kduD (J1C67_17885).
* D-Ribulose 5-phosphate <=> D-Xylulose 5-phosphate (R01529, EC 5.1.3.1). Catalysed by ribulose-phosphate 3-epimerase: J1C67_17350.
* L-Ribulose 5-phosphate <=> L-Xylulose 5-phosphate (R03244, EC 5.1.3.22). Catalysed by L-ribulose-5-phosphate 3-epimerase: J1C67_10775.
* L-Ribulose 5-phosphate <=> D-Xylulose 5-phosphate (R05850, EC 5.1.3.4). Catalysed by L-ribulose-5-phosphate 4-epimerase: J1C67_10770.
